L-methionine biosynthesis via de novo pathway in Colletotrichum plurivorum

Class: Amino-acid biosynthesis. Proteins placed by automatic annotation (unreviewed entries).

Sub-pathway: L-homoserine from L-aspartate
Step 2 of 3: aspartate-semialdehyde dehydrogenase (EC 1.2.1.11). Genes: CPLU01_01013 (A0A8H6NQC9)
  L-aspartate 4-semialdehyde + phosphate + NADP(+) = 4-phospho-L-aspartate + NADPH + H(+) [RHEA:24284]
Step 3 of 3: homoserine dehydrogenase (EC 1.1.1.3). Genes: CPLU01_12210 (A0A8H6N6E4)
  L-homoserine + NADP(+) = L-aspartate 4-semialdehyde + NADPH + H(+) [RHEA:15761]

Not placed at a step:
Other members. Genes: CPLU01_11939 (A0A8H6K0A5)
